MapMan bin: Vesicle trafficking > exocytic trafficking > exocytosis regulation > regulatory protein (NERD1)
Species: Ananas comosus
Database: MapMan bin assignment (PLAZA 5.0)
Identifier: 22.5.2.3
Parent bin: Vesicle trafficking > exocytic trafficking > exocytosis regulation

Genes assigned to this bin (1):
- Aco014054
